Glycerol degradation via glycerol kinase pathway in Gynuella sunshinyii YC6258

Class: Polyol metabolism. Proteins placed by automatic annotation (unreviewed entries).

Sub-pathway: sn-glycerol 3-phosphate from glycerol
Step 1 of 1: glycerol kinase (EC 2.7.1.30). Genes: glpK (YC6258_03024, A0A0C5VK49)
  glycerol + ATP = sn-glycerol 3-phosphate + ADP + H(+) [RHEA:21644]
